Cytoskeleton organisation > microtubular network > microtubule dynamics > cortical microtubule organisation
Oryza sativa ssp. indica, MapMan bin assignment (PLAZA 5.0)

Identifier: 20.1.5.4
Parent bin: Cytoskeleton organisation > microtubular network > microtubule dynamics
Child terms with annotated genes: Cytoskeleton organisation > microtubular network > microtubule dynamics > cortical microtubule organisation > Exocyst complex recruiting factor (VETH) (3); Cytoskeleton organisation > microtubular network > microtubule dynamics > cortical microtubule organisation > regulatory protein (CORD) (5); Cytoskeleton organisation > microtubular network > microtubule dynamics > cortical microtubule organisation > regulatory protein (IPGA) (1)

Cytoskeleton organisation > microtubular network > microtubule dynamics > cortical microtubule organisation > Exocyst complex recruiting factor (VETH) (3):
- OsR498G0714390500.01
- OsR498G1119484800.01
- OsR498G1221020200.01

Cytoskeleton organisation > microtubular network > microtubule dynamics > cortical microtubule organisation > regulatory protein (CORD) (5):
OsR498G1119333800.01 OsR498G0917801000.01 OsR498G0305335900.01 OsR498G0816554000.01 OsR498G1220829700.01

Cytoskeleton organisation > microtubular network > microtubule dynamics > cortical microtubule organisation > regulatory protein (IPGA) (1):
- OsR498G0101664300.01
